Organism: Chryseotalea sanaruensis. Proteins placed by automatic annotation (unreviewed entries).

Sub-pathway: L-homocysteine from S-adenosyl-L-homocysteine
Step 1 of 1: adenosylhomocysteinase (EC 3.13.2.1). Genes: ahcY (SanaruYs_16510, A0A401U962)
  S-adenosyl-L-homocysteine + H2O = L-homocysteine + adenosine [RHEA:21708]

Pathway: L-homocysteine biosynthesis (amino-acid biosynthesis) in Chryseotalea sanaruensis.
